Other types of O-glycan biosynthesis - Eulemur rufifrons (Bennett's brown lemur)
KEGG pathway eruf00514
Organism: Eulemur rufifrons (Bennett's brown lemur) (Eukaryotes > Animals > Mammals > Primates)
Projected from a reference pathway through KEGG orthologs, so not all of it need apply to this organism.
Only part of this genome's gene assignments is listed here.
Class: Metabolism > Glycan biosynthesis and metabolism

Reactions
  UDP-alpha-D-galactose + Procollagen 5-hydroxy-L-lysine <=> UDP + 5-(D-Galactosyloxy)-L-lysine-procollagen (R03380, EC 2.4.1.50). Catalysed by collagen beta-1,O-galactosyltransferase: COLGALT2 (138375839), COLGALT1 (138388284); lysyl hydroxylase/galactosyltransferase/glucosyltransferase: PLOD3 (138394113).
  UDP-glucose + 5-(D-Galactosyloxy)-L-lysine-procollagen <=> UDP + 1,2-D-Glucosyl-5-D-(galactosyloxy)-L-lysine-procollagen (R04491, EC 2.4.1.66). Catalysed by lysyl hydroxylase/galactosyltransferase/glucosyltransferase: PLOD3.
  UDP-D-galactose + Tn antigen <=> UDP + Thomsen-Friedenreich antigen (R05908, EC 2.4.1.122). Catalysed by glycoprotein-N-acetylgalactosamine 3-beta-galactosyltransferase: C1GALT1 (138377226); C1GALT1-specific chaperone 1: C1GALT1C1 (138377849), C1GALT1C1L (138400047).
  Dolichyl phosphate D-mannose + [Protein]-L-serine <=> Dolichyl phosphate + G13027 (R07620, EC 2.4.1.109). Catalysed by dolichyl-phosphate-mannose-protein mannosyltransferase: POMT1 (138388535), POMT2 (138395947).
  GDP-L-fucose + [Protein]-L-serine <=> GDP + G13052 (R09295, EC 2.4.1.221). Catalysed by peptide-O-fucosyltransferase: POFUT2 (138387787), POFUT1 (138400537).
  UDP-N-acetyl-D-glucosamine + G13052 <=> UDP + G13053 (R09296, EC 2.4.1.222). Catalysed by fringe: RFNG (138392291), LFNG (138394190), MFNG (138396839).
  CMP-N-acetylneuraminate + G13054 <=> CMP + G05914 (R09297, EC 2.4.3.6). Catalysed by N-acetyllactosaminide alpha-2,3-sialyltransferase (sialyltransferase 6): ST3GAL3 (138390598).
  CMP-N-acetylneuraminate + G13054 <=> CMP + G10982 (R09298, EC 2.4.3.1). Catalysed by beta-galactoside alpha-2,6-sialyltransferase (sialyltransferase 2): ST6GAL2 (138400049).
  UDP-D-galactose + G13053 <=> UDP + G13054 (R09299, EC 2.4.1.-). Catalysed by beta-1,4-galactosyltransferase 1: B4GALT1 (138388389); beta-1,4-galactosyltransferase 2: B4GALT2 (138389470); beta-1,4-galactosyltransferase 3: B4GALT3 (138390750).
  UDP-N-acetyl-D-glucosamine + [Protein]-L-serine <=> UDP + G12573 (R09304, EC 2.4.1.255). Catalysed by protein O-GlcNAc transferase: OGT (138378690); EGF domain-specific O-GlcNAc transferase: EOGT (138386980).
  UDP-D-glucose + [Protein]-L-serine <=> UDP + G13051 (R09315, EC 2.4.1.376). Catalysed by EGF-domain serine glucosyl/xylosyltransferase: POGLUT1 (138386318).
  UDP-D-glucose + G13052 <=> UDP + G10981 (R09316, EC 2.4.1.-). Catalysed by UDP-glucose:O-linked fucose beta-1,3-glucosyltransferase: B3GLCT (138382475).
  UDP-D-xylose + G03532 <=> UDP + G10913 (R12637, EC 2.4.2.62). Catalysed by xylosyl alpha-1,3-xylosyltransferase: XXYLT1 (138386384).
